Organism: Medicago truncatula
Source: MtruncatulaCyc table of 20230103 (computationally predicted pathway/genome database)

Reaction steps:
1. S-adenosyl-L-methionine => 3 H+ + L-nicotianamine + 3 S-methyl-5'-thioadenosine (EC 2.5.1.43)
   enzyme: nicotianamine synthase, encoded by MtrunA17_Chr1g0192781, MtrunA17_Chr2g0294441, MtrunA17_Chr2g0312871, MtrunA17_Chr7g0271801

Genes (4): MtrunA17_Chr1g0192781, MtrunA17_Chr2g0294441, MtrunA17_Chr2g0312871, MtrunA17_Chr7g0271801

The pathway described above is: L-nicotianamine biosynthesis

Identifier: PWY-5957
Synonyms: NA biosynthesis
Pathway class: Secondary Metabolite Biosynthesis
Evidence in the reference record: experimental
References: PMID 14690510

Summary (from the reference record of this pathway):
L-nicotianamine (NA) is ubiquitous throughout the plant kingdom acting as general chelator and is implicated in the maintenance of Fe homeostasis. Several studies have shown that L-nicotianamine is involved in long distance transport of metal ions and is directly associated with the regulation of metal transfer within cells [PMID 12782722]. L-nicotianamine is present in all plant organs but is never secreted out. Thus, NA has a physiological role in iron-trafficking internally [PMID 10069850]. Studies with transgenic Nicotiana tabacum plants have shown that L-nicotianamine affects flower morphogenesis at very low concentrations, normal flower development requires higher NA concentrations. L-nicotianamine and iron are required for normal flower development [PMID 12782722].
